Organism: Clostridium gasigenes. Proteins placed by automatic annotation (unreviewed entries).

Sub-pathway: 5-phospho-alpha-D-ribose 1-diphosphate from D-ribose 5-phosphate (route I)
Step 1 of 1: ribose-phosphate diphosphokinase (EC 2.7.6.1). Genes: prs (SAMN04488529_106166, A0A1H0TAM3)
  D-ribose 5-phosphate + ATP = 5-phospho-alpha-D-ribose 1-diphosphate + AMP + H(+) [RHEA:15609]

Not placed at a step:
Member: phosphopentomutase (EC 5.4.2.7). Genes: deoB (SAMN04488529_10123, A0A1H0L8U3)
  alpha-D-ribose 1-phosphate = D-ribose 5-phosphate [RHEA:18793]
  2-deoxy-alpha-D-ribose 1-phosphate = 2-deoxy-D-ribose 5-phosphate [RHEA:27658]

Pathway: 5-phospho-alpha-D-ribose 1-diphosphate biosynthesis (metabolic intermediate biosynthesis) in Clostridium gasigenes.
